Pathway: Olfactory transduction - Ursus maritimus (polar bear) (part 3 of 3)
KEGG pathway umr04740
Organism: Ursus maritimus (polar bear) (Eukaryotes > Animals > Mammals > Carnivora)
Projected from a reference pathway through KEGG orthologs, so not all of it need apply to this organism.

Genes:
* 103680067: olfactory receptor 51M1 [K04257]
* 103680068: olfactory receptor 51B2-like [K04257]
* 103680073: olfactory receptor 52Z1-like [K04257]
* 103680074: olfactory receptor 52A1-like [K04257]
* 103680075: olfactory receptor 52Z1-like [K04257]
* 103680077: olfactory receptor 52A1-like [K04257]
* 103680078: olfactory receptor 52E5-like [K04257]
* 103680079: olfactory receptor 52E8-like [K04257]
* 103680080: olfactory receptor 52E8-like isoform X1 [K04257]
* 103680081: olfactory receptor 52E8 [K04257]
* 103680082: olfactory receptor 52E8-like [K04257]
* 103680083: olfactory receptor 52E4-like [K04257]
* 103680086: olfactory receptor 52N2 [K04257]
* 103680087: olfactory receptor 52N2-like [K04257]
* 103680088: olfactory receptor 52N2-like [K04257]
* 103680089: putative olfactory receptor 56B2 [K04257]
* 103680090: putative olfactory receptor 56B2 [K04257]
* 103680091: putative olfactory receptor 56B2 [K04257]
* 103680092: olfactory receptor 52N4-like [K04257]
* 103680093: olfactory receptor 56B1-like [K04257]
* 103680096: olfactory receptor 56B1-like [K04257]
* 103680097: olfactory receptor 52N4-like [K04257]
* 103680098: putative olfactory receptor 52P1 [K04257]
* 103680099: LOW QUALITY PROTEIN: olfactory receptor 52E4-like [K04257]
* 103680100: olfactory receptor 52E4-like [K04257]
* 103680102: olfactory receptor 52H1-like [K04257]
* 103680105: olfactory receptor 52H1-like [K04257]
* 103680107: olfactory receptor 52Z1-like [K04257]
* 103680110: olfactory receptor 51I2-like [K04257]
* 103680111: olfactory receptor 51I2-like [K04257]
* 103680112: olfactory receptor 51Q1-like [K04257]
* 103680113: olfactory receptor 51Q1-like [K04257]
* 103680115: olfactory receptor 51B6-like [K04257]
* 103680116: olfactory receptor 51B6 [K04257]
* 103680117: olfactory receptor 51B5 [K04257]
* 103680118: olfactory receptor 51B2-like [K04257]
* 103680119: olfactory receptor 51B2-like [K04257]
* 103680121: olfactory receptor 51I2-like [K04257]
* 103680204: olfactory receptor 11G2-like [K04257]
* 103680207: LOW QUALITY PROTEIN: olfactory receptor 11G2-like [K04257]
* 103680208: LOW QUALITY PROTEIN: olfactory receptor 11G2-like [K04257]
* 103680209: LOW QUALITY PROTEIN: olfactory receptor 11H6-like [K04257]
* 103680210: LOW QUALITY PROTEIN: olfactory receptor 11H7-like [K04257]
* 103680325: olfactory receptor 2L8-like [K04257]
* 103680326: olfactory receptor 2L8 [K04257]
* 103680327: LOW QUALITY PROTEIN: olfactory receptor 2M5-like [K04257]
* 103680328: olfactory receptor 2M5-like [K04257]
* 103680330: olfactory receptor 2T27 [K04257]
* 103680331: olfactory receptor 1020-like [K04257]
* 103680332: olfactory receptor 2A12-like [K04257]
* 103680333: olfactory receptor 6M1-like [K04257]
* 103680334: olfactory receptor 2A12-like [K04257]
* 103680335: olfactory receptor 11L1 [K04257]
* 103680338: olfactory receptor 2AK2-like [K04257]
* 103680339: olfactory receptor 2AJ1-like [K04257]
* 103680341: olfactory receptor 2T8-like [K04257]
* 103680342: olfactory receptor 2T33-like [K04257]
* 103680343: olfactory receptor 2T33-like [K04257]
* 103680345: olfactory receptor 2T27-like [K04257]
* 103680347: olfactory receptor 2AJ1-like [K04257]
* 103680348: olfactory receptor 2T12-like [K04257]
* 103680349: olfactory receptor 56-like [K04257]
* 103680350: olfactory receptor 2L2-like [K04257]
* 103680352: olfactory receptor 2AJ1-like [K04257]
* 103680353: olfactory receptor 2M5-like [K04257]
* 103680354: olfactory receptor 2T27-like [K04257]
* 103680356: olfactory receptor 6M1-like [K04257]
* 103680357: olfactory receptor 2A12-like [K04257]
* 103680358: LOW QUALITY PROTEIN: olfactory receptor 6M1-like [K04257]
* 103680360: olfactory receptor 6M1-like [K04257]
* 103680361: olfactory receptor 6M1-like [K04257]
* 103680363: olfactory receptor 6M1-like [K04257]
* 103680365: olfactory receptor 2A12-like [K04257]
* 103680366: olfactory receptor 6M1-like [K04257]
* 103680368: olfactory receptor 6M1-like [K04257]
* 103680369: olfactory receptor 6M1-like [K04257]
* 103680371: olfactory receptor 6M1-like [K04257]
* 103680372: olfactory receptor 2W3-like [K04257]
* 103680374: olfactory receptor 2T8-like [K04257]
* 103680375: olfactory receptor 2T33-like [K04257]
* 103680377: olfactory receptor 2AK2-like [K04257]
* 103680378: olfactory receptor 2T33-like [K04257]
* 103680380: olfactory receptor 2AK2-like [K04257]
* 103680381: olfactory receptor 2AK2-like [K04257]
* 103680383: olfactory receptor 2T33-like [K04257]
* 103680409: olfactory receptor 13H1-like [K04257]
* 103680410: olfactory receptor 10A7-like [K04257]
* 103680411: olfactory receptor 13H1-like [K04257]
* 103680434: olfactory receptor 11H6-like [K04257]
* 103680436: olfactory receptor 6C2-like [K04257]
* 103680442: olfactory receptor 2M3-like [K04257]
* 103680443: olfactory receptor 2M3-like [K04257]
* 103680454: LOW QUALITY PROTEIN: olfactory receptor 4F21-like [K04257]
* 103680459: olfactory receptor 10H3-like [K04257]
* 103680460: olfactory receptor 10H3-like [K04257]
* 103680461: olfactory receptor 10H3-like [K04257]
* 103680465: olfactory receptor 56A3 [K04257]
* 103680489: LOW QUALITY PROTEIN: olfactory receptor 4K13-like [K04257]
* 103680499: olfactory receptor 6C2-like [K04257]
* 103680500: olfactory receptor 6C2-like [K04257]
* 103680501: olfactory receptor 6C2-like [K04257]
* 103680552: olfactory receptor 6C3-like [K04257]
* 103680553: olfactory receptor 6C1-like [K04257]
* 103680554: olfactory receptor 6C6-like [K04257]
* 103680562: olfactory receptor 2AJ1 [K04257]
* 103680564: olfactory receptor 2L8-like [K04257]
* 103680565: olfactory receptor 2L8-like [K04257]
* 103680566: olfactory receptor 2L8-like [K04257]
* 103680568: olfactory receptor 2L3-like [K04257]
* 103680569: olfactory receptor 2L8-like [K04257]
* 103680570: olfactory receptor 2AJ1-like [K04257]
* 103680571: olfactory receptor 2AK2-like [K04257]
* 103680573: olfactory receptor 1C1 [K04257]
* 103680574: olfactory receptor 6F1-like [K04257]
* 103680575: olfactory receptor 14K1-like [K04257]
* 103680576: olfactory receptor 2T27-like [K04257]
* 103680577: olfactory receptor 2M5-like [K04257]
* 103680578: olfactory receptor 14A16-like [K04257]
* 103680579: olfactory receptor 14K1-like [K04257]
* 103680580: LOW QUALITY PROTEIN: olfactory receptor 1020-like [K04257]
* 103680581: olfactory receptor 6F1 [K04257]
* 103680582: olfactory receptor 13G1 [K04257]
* 103680583: olfactory receptor 2AJ1-like [K04257]
* 103680584: olfactory receptor 2L8-like [K04257]
* 103680585: olfactory receptor 2L8-like [K04257]
* 103680587: olfactory receptor 2L8-like [K04257]
* 103680589: olfactory receptor 2L5-like [K04257]
* 103680590: olfactory receptor 2L5-like [K04257]
* 103680594: olfactory receptor 2AK2-like [K04257]
* 103680595: olfactory receptor 2AK2-like [K04257]
* 103680598: olfactory receptor 14A16-like [K04257]
* 103680599: olfactory receptor 6F1-like [K04257]
* 103680600: olfactory receptor 6F1-like [K04257]
* 103680601: olfactory receptor 14A16-like [K04257]
* 103680602: olfactory receptor 14A16-like [K04257]
* 103680604: olfactory receptor 14K1-like [K04257]
* 103680605: olfactory receptor 14A16-like [K04257]
* 103680606: olfactory receptor 14A2-like [K04257]
* 103680607: LOW QUALITY PROTEIN: olfactory receptor 2T27-like [K04257]
* 103680608: olfactory receptor 14A16-like [K04257]
* 103680610: olfactory receptor 14A16-like [K04257]
* 103680611: olfactory receptor 14A16-like [K04257]
* 103680612: olfactory receptor 14A2-like [K04257]
* 103680613: olfactory receptor 14K1-like [K04257]
* 103680614: olfactory receptor 14A2-like [K04257]
* 103680616: LOW QUALITY PROTEIN: olfactory receptor 5V1-like [K04257]
* 103680617: olfactory receptor 14A2-like [K04257]
* 103680619: olfactory receptor 14A2-like [K04257]
* 103680620: olfactory receptor 5V1-like [K04257]
* 103680624: olfactory receptor 6C3-like [K04257]
* 103680628: LOW QUALITY PROTEIN: olfactory receptor 8S1-like [K04257]
* 103680660: olfactory receptor 4F4 [K04257]
* 103680661: olfactory receptor 4F6-like [K04257]
* 103680663: LOW QUALITY PROTEIN: olfactory receptor 4F3/4F16/4F29-like [K04257]
* 103680665: olfactory receptor 4F21-like [K04257]
* 103680670: LOW QUALITY PROTEIN: olfactory receptor 1509-like [K04257]
* 103680671: LOW QUALITY PROTEIN: olfactory receptor 4E1-like [K04257]
* 103680783: olfactory receptor 52A1 [K04257]
* 103680784: olfactory receptor 52A1-like [K04257]
* 103680786: olfactory receptor 52A5-like [K04257]
* 103680787: olfactory receptor 52A5-like [K04257]
* 103680788: olfactory receptor 52A5-like [K04257]
* 103680789: olfactory receptor 51V1-like [K04257]
* 103680790: olfactory receptor 51V1-like [K04257]
* 103680791: putative olfactory receptor 52P1 [K04257]
* 103680792: putative olfactory receptor 52P1 [K04257]
* 103680794: olfactory receptor 2M4-like [K04257]
* 103680795: olfactory receptor 2M3 [K04257]
* 103680796: olfactory receptor 2T33-like [K04257]
* 103680798: olfactory receptor 2T8-like [K04257]
* 103680800: olfactory receptor 2M3-like [K04257]
* 103680801: olfactory receptor 2M4 [K04257]
* 103680802: olfactory receptor 2L8 [K04257]
* 103680803: olfactory receptor 2L8-like [K04257]
* 103680804: olfactory receptor 2T8-like [K04257]
* 103680807: olfactory receptor 2M4-like [K04257]
* 103680810: olfactory receptor 2L13 [K04257]
* 103680811: olfactory receptor 2T8-like [K04257]
* 103680812: olfactory receptor 2T8-like [K04257]
* 103680819: olfactory receptor 4S2-like [K04257]
* 103680820: olfactory receptor 4Q3-like [K04257]
* 103680839: LOW QUALITY PROTEIN: olfactory receptor 4K13-like [K04257]
* 103680841: olfactory receptor 4N4C [K04257]
* 103680872: putative olfactory receptor 2B8 [K04257]
* 103680917: olfactory receptor 11G2-like [K04257]
* 103680918: LOW QUALITY PROTEIN: olfactory receptor 11H12-like [K04257]
* 103680919: olfactory receptor 4M1 [K04257]
* 103680920: LOW QUALITY PROTEIN: olfactory receptor 4N2-like [K04257]
* 103680921: olfactory receptor 4N2 [K04257]
* 103680922: olfactory receptor 11H6-like [K04257]
* 103680924: olfactory receptor 11H12-like [K04257]
* 103680925: olfactory receptor 4Q3 [K04257]
* 103680926: olfactory receptor 4S2-like [K04257]
* 103680929: LOW QUALITY PROTEIN: olfactory receptor 4S2-like [K04257]
* 103680930: olfactory receptor 4K2-like [K04257]
* 103680945: LOW QUALITY PROTEIN: olfactory receptor 10G2-like [K04257]
* 103680946: LOW QUALITY PROTEIN: olfactory receptor 1509-like [K04257]
* 103680951: olfactory receptor 4E1-like [K04257]
* 103681013: olfactory receptor 4C11-like [K04257]
* 103681018: olfactory receptor 6C76-like [K04257]
* 103681019: LOW QUALITY PROTEIN: olfactory receptor 6C65-like [K04257]
* 103681021: olfactory receptor 6C2-like [K04257]
* 103681029: olfactory receptor 49-like [K04257]
* 103681056: olfactory receptor 49 [K04257]
* 103681130: olfactory receptor 4K15 [K04257]
* 103681131: olfactory receptor 4K1 [K04257]
* 103681132: olfactory receptor 4K5-like [K04257]
* 103681133: olfactory receptor 4K3 [K04257]
* 103681135: olfactory receptor 4K15-like [K04257]
* 103681136: LOW QUALITY PROTEIN: olfactory receptor 4K2-like [K04257]
* 103681137: olfactory receptor 4K15-like [K04257]
* 103681138: LOW QUALITY PROTEIN: olfactory receptor 4K1-like [K04257]
* 103681139: olfactory receptor 4K5 [K04257]
* 103681140: olfactory receptor 4K15-like [K04257]
* 103681141: olfactory receptor 4K15-like [K04257]
* 103681156: olfactory receptor 51I2-like [K04257]
* 103681157: olfactory receptor 51I2-like [K04257]
* 103681158: olfactory receptor 51I2-like [K04257]
* 103681159: olfactory receptor 51E2 isoform X1 [K04257]
* 103681160: olfactory receptor 51F2-like [K04257]
* 103681161: olfactory receptor 52R1-like [K04257]
* 103681162: olfactory receptor 51F2 [K04257]
* 103681163: olfactory receptor 51A7-like [K04257]
* 103681164: olfactory receptor 51F2 [K04257]
* 103681165: LOW QUALITY PROTEIN: olfactory receptor 51H1-like [K04257]
* 103681166: olfactory receptor 51T1 [K04257]
* 103681167: olfactory receptor 51A7-like [K04257]
* 103681168: olfactory receptor 51G2 [K04257]
* 103681169: olfactory receptor 51G1 [K04257]
* 103681170: olfactory receptor 51A4 [K04257]
* 103681171: olfactory receptor 51A7-like [K04257]
* 103681172: olfactory receptor 51G2-like [K04257]
* 103681173: LOW QUALITY PROTEIN: olfactory receptor 52J3-like [K04257]
* 103681175: olfactory receptor 52E1-like [K04257]
* 103681176: olfactory receptor 51A4 [K04257]
* 103681177: olfactory receptor 52J3 [K04257]
* 103681178: olfactory receptor 52E2 [K04257]
* 103681179: olfactory receptor 52E1-like [K04257]
* 103681180: olfactory receptor 52E2-like [K04257]
* 103681181: LOW QUALITY PROTEIN: olfactory receptor 52J3-like [K04257]
* 103681182: olfactory receptor 52E1-like [K04257]
* 103681183: olfactory receptor 52E4-like [K04257]
* 103681184: olfactory receptor 52E4-like [K04257]
* 103681186: olfactory receptor 52D1-like [K04257]
* 103681187: olfactory receptor 52J3-like [K04257]
* 103681188: olfactory receptor 52A1-like [K04257]
* 103681189: olfactory receptor 52D1-like [K04257]
* 103681191: olfactory receptor 52A1-like [K04257]
* 103681192: olfactory receptor 51G2-like [K04257]
* 103681193: olfactory receptor 51G2-like [K04257]
* 103681194: olfactory receptor 51L1-like [K04257]
* 103681195: olfactory receptor 51G2-like [K04257]
* 103681196: olfactory receptor 51G2-like [K04257]
* 103681197: olfactory receptor 51A4-like [K04257]
* 103681198: olfactory receptor 52Z1-like [K04257]
* 103681199: olfactory receptor 52K1-like [K04257]
* 103681200: olfactory receptor 51F2-like [K04257]
* 103681201: olfactory receptor 51F2-like [K04257]
* 103681202: olfactory receptor 51F2-like [K04257]
* 103681204: olfactory receptor 51F2-like [K04257]
* 103681205: olfactory receptor 51F1-like [K04257]
* 103681206: olfactory receptor 52R1-like [K04257]
* 103681208: olfactory receptor 52R1-like [K04257]
* 103681209: olfactory receptor 51S1-like [K04257]
* 103681210: olfactory receptor 52R1-like [K04257]
* 103681212: olfactory receptor 51H1-like [K04257]
* 103681213: olfactory receptor 51H1-like [K04257]
* 103681214: LOW QUALITY PROTEIN: olfactory receptor 51H1-like [K04257]
* 103681215: olfactory receptor 51A7 [K04257]
* 103681216: olfactory receptor 51A7-like [K04257]
* 103681217: LOW QUALITY PROTEIN: olfactory receptor 51L1 [K04257]
* 103681218: olfactory receptor 51A7-like [K04257]
* 103681219: olfactory receptor 51L1 [K04257]
* 103681221: olfactory receptor 52J3-like [K04257]
* 103681222: olfactory receptor 52D1-like [K04257]
* 103681223: olfactory receptor 52D1-like [K04257]
* 103681224: olfactory receptor 52K2-like [K04257]
* 103681225: olfactory receptor 52A1-like [K04257]
* 103681226: olfactory receptor 52K1-like [K04257]
* 103681227: olfactory receptor 52D1-like [K04257]
* 103681228: olfactory receptor 51G1-like [K04257]
* 103681229: olfactory receptor 52Z1-like [K04257]
* 103681230: olfactory receptor 51V1-like [K04257]
* 103681232: olfactory receptor 51G2-like [K04257]
* 103681233: olfactory receptor 51G2-like [K04257]
* 103681235: olfactory receptor 51I2-like [K04257]
* 103681236: olfactory receptor 51V1-like [K04257]
* 103681237: olfactory receptor 51V1-like [K04257]
* 103681238: olfactory receptor 52A5-like [K04257]
* 103681392: olfactory receptor 2D3 [K04257]
* 103681393: olfactory receptor 10A4 [K04257]
* 103681395: olfactory receptor 10A2 [K04257]
* 103681396: olfactory receptor 10A2-like [K04257]
* 103681397: olfactory receptor 226 [K04257]
* 103681398: olfactory receptor 2D3-like [K04257]
* 103681399: olfactory receptor 2AG1 [K04257]
* 103681400: olfactory receptor 2D3-like [K04257]
* 103681416: olfactory receptor 52W1 [K04257]
* 103681419: olfactory receptor 52B2 [K04257]
* 103681421: olfactory receptor 688 [K04257]
* 103681422: olfactory receptor 688-like [K04257]
* 103681423: olfactory receptor 52K1-like [K04257]
* 103681424: olfactory receptor 56A4-like [K04257]
* 103681425: olfactory receptor 56A4-like [K04257]
* 103681427: olfactory receptor 56A3 [K04257]
* 103681428: olfactory receptor 56A3-like [K04257]
* 103681429: olfactory receptor 2D2 [K04257]
* 103681430: olfactory receptor 6-like [K04257]
* 103681431: olfactory receptor 6 [K04257]
* 103681432: LOW QUALITY PROTEIN: olfactory receptor 2AG1-like [K04257]
* 103681433: olfactory receptor 2D3-like [K04257]
* 103681441: olfactory receptor 56B4 [K04257]
* 103681442: olfactory receptor 52L1 [K04257]
* 103681443: olfactory receptor 56A1-like [K04257]
* 103681444: olfactory receptor 56A1 [K04257]
* 103681445: olfactory receptor 56A4-like [K04257]
* 103681446: olfactory receptor 56A3-like [K04257]
* 103681447: olfactory receptor 56A3-like [K04257]
* 103681504: LOW QUALITY PROTEIN: olfactory receptor 11H6-like [K04257]
* 103681505: LOW QUALITY PROTEIN: olfactory receptor 11G2-like [K04257]
* 103681506: olfactory receptor 11G2-like [K04257]
* 103681509: olfactory receptor 11H6-like [K04257]
* 103681513: LOW QUALITY PROTEIN: olfactory receptor 11H6-like [K04257]
* 103681515: olfactory receptor 11H6 [K04257]
* 103681531: LOW QUALITY PROTEIN: olfactory receptor 5AU1 [K04257]
* 103681543: olfactory receptor 10G2 [K04257]
* 103681547: olfactory receptor 10G3 [K04257]
* 103681565: olfactory receptor-like protein OLF4 [K04257]
* 103681568: olfactory receptor 7A5-like [K04257]
* 103681570: olfactory receptor-like protein OLF4 [K04257]
* 103681571: putative olfactory receptor 7A2 [K04257]
* 103681572: olfactory receptor 7A5-like [K04257]
* 103681574: olfactory receptor-like protein OLF4 [K04257]
* 103681578: olfactory receptor-like protein OLF4 [K04257]
* 103681579: olfactory receptor-like protein OLF4 [K04257]
* 103681580: olfactory receptor-like protein OLF4 [K04257]
* 103681581: olfactory receptor-like protein OLF4 [K04257]
* 103681582: LOW QUALITY PROTEIN: olfactory receptor 7C1-like [K04257]
* 103681583: olfactory receptor-like protein OLF4 [K04257]
* 103681588: olfactory receptor 7A10-like [K04257]
* 103681591: olfactory receptor 7C1-like [K04257]
* 103681592: olfactory receptor 7A17-like [K04257]
* 103681593: olfactory receptor 7A10-like [K04257]
* 103681597: olfactory receptor 7A17-like [K04257]
* 103681602: olfactory receptor 7A17-like [K04257]
* 103681605: olfactory receptor-like protein OLF4 [K04257]
* 103681606: olfactory receptor-like protein OLF4 [K04257]
* 103681608: olfactory receptor 7A17-like [K04257]
* 103681609: olfactory receptor-like protein OLF4 [K04257]
* 103681610: olfactory receptor-like protein OLF4 [K04257]
* 103681612: olfactory receptor-like protein OLF4 [K04257]
* 103681613: olfactory receptor 7A17-like [K04257]
* 103681614: olfactory receptor-like protein OLF4 [K04257]
* 103681616: olfactory receptor-like protein OLF4 [K04257]
* 103681716: olfactory receptor 2Z1 [K04257]
* 103681904: olfactory receptor 4E1-like [K04257]
* 103681929: olfactory receptor 7A5-like [K04257]
* 103681941: olfactory receptor 10C1 [K04257]
* 103681942: putative olfactory receptor 2B3 [K04257]
* 103681943: olfactory receptor 2B11-like [K04257]
* 103681944: olfactory receptor 2W1 [K04257]
* 103681970: putative olfactory receptor 2B8 [K04257]
* 103681972: putative olfactory receptor 2B8 [K04257]
* 103681974: putative olfactory receptor 2B8 [K04257]
* 103681978: LOW QUALITY PROTEIN: olfactory receptor 2H2 [K04257]
* 103681987: olfactory receptor 2G3-like [K04257]
* 103681989: olfactory receptor 2B11-like [K04257]
* 103681990: olfactory receptor 2H2-like [K04257]
* 103681991: olfactory receptor 2B11-like [K04257]
* 103681992: olfactory receptor 2J3 [K04257]
* 103681993: olfactory receptor 2J3-like [K04257]
* 103681994: olfactory receptor 2J3-like [K04257]
* 103681995: olfactory receptor 2W1-like [K04257]
* 103681996: olfactory receptor 2W1-like [K04257]
* 103681997: olfactory receptor 2W1-like [K04257]
* 103681998: LOW QUALITY PROTEIN: olfactory receptor 2W1-like [K04257]
* 103682000: olfactory receptor 2W1-like [K04257]
* 103682004: olfactory receptor 2B11-like [K04257]
* 103682007: olfactory receptor 1F12 [K04257]
* 103682008: putative olfactory receptor 2B8 [K04257]
* 103682009: putative olfactory receptor 2B8 [K04257]
* 103682013: olfactory receptor 52A1-like [K04257]
* 103682014: olfactory receptor 6C1-like [K04257]
* 103682016: olfactory receptor 6C6-like [K04257]
* 103682017: LOW QUALITY PROTEIN: olfactory receptor 6C6-like [K04257]
* 103682018: olfactory receptor 6C74-like [K04257]
* 103682019: olfactory receptor 6C74 [K04257]
* 103682020: olfactory receptor 6C76-like [K04257]
* 103682021: olfactory receptor 10A7 [K04257]
* 103682022: olfactory receptor 12-like [K04257]
* 103682023: olfactory receptor 9K2-like [K04257]
* 103682024: olfactory receptor 6C75 [K04257]
* 103682027: olfactory receptor 9K2 [K04257]
* 103682028: olfactory receptor 9K2-like [K04257]
* 103682031: olfactory receptor 6C6-like [K04257]
* 103682032: olfactory receptor 6C6-like [K04257]
* 103682033: olfactory receptor 2AP1-like [K04257]
* 103682034: olfactory receptor 10C1-like [K04257]
* 103682035: olfactory receptor 12-like [K04257]
* 103682036: olfactory receptor 9K2-like [K04257]
* 103682037: olfactory receptor 9K2-like [K04257]
* 103682039: olfactory receptor 9K2-like [K04257]
* 103682040: olfactory receptor 9K2-like [K04257]
* 103682103: olfactory receptor-like protein OLF4 isoform X1 [K04257]
* 103682104: olfactory receptor-like protein OLF4 [K04257]
* 103682165: olfactory receptor-like protein OLF4 [K04257]
* 103682166: olfactory receptor-like protein OLF4 [K04257]
* 103682167: olfactory receptor-like protein OLF4 [K04257]
* 103682168: olfactory receptor-like protein OLF4 [K04257]
* 103682169: olfactory receptor 7A17-like [K04257]
* 103682172: olfactory receptor 7A17-like [K04257]
* 103682175: olfactory receptor 7A17-like [K04257]
* 103682176: olfactory receptor 7A17-like [K04257]
* 103682177: olfactory receptor 7A17-like [K04257]
* 103682178: olfactory receptor-like protein OLF4 [K04257]
* 103682346: olfactory receptor 6C2-like [K04257]
* 103682347: LOW QUALITY PROTEIN: olfactory receptor 6C2-like [K04257]
* 103682348: LOW QUALITY PROTEIN: olfactory receptor 6C2-like [K04257]
* 103682349: olfactory receptor 6C2-like [K04257]
* 103682351: olfactory receptor 6C70-like [K04257]
* 103682360: olfactory receptor 6C4 [K04257]
* 103682366: olfactory receptor 10P1 [K04257]
* 103682408: olfactory receptor-like protein OLF4 [K04257]
* 103682410: olfactory receptor-like protein OLF4 [K04257]
* 103682411: olfactory receptor-like protein OLF4 [K04257]
* 103682413: olfactory receptor 7A5-like [K04257]
* 103682414: olfactory receptor 7A10-like [K04257]
* 103682416: olfactory receptor 7A17-like [K04257]
* 103682418: olfactory receptor 7A5-like [K04257]
* 103682421: olfactory receptor 2B11 [K04257]
* 103682425: olfactory receptor 2L8-like [K04257]
* 103682426: olfactory receptor 2H2-like [K04257]
* 103682427: olfactory receptor 15-like [K04257]
* 103682429: putative olfactory receptor 2W6 [K04257]
* 103682430: putative olfactory receptor 2W6 [K04257]
* 103682431: olfactory receptor 2C3 [K04257]
* 103682432: olfactory receptor 2G3-like [K04257]
* 103682433: olfactory receptor 2G2-like [K04257]
* 103682434: olfactory receptor 2G2-like [K04257]
* 103682435: olfactory receptor 2G3 [K04257]
* 103682436: putative olfactory receptor 2B8 [K04257]
* 103682437: olfactory receptor 15-like [K04257]
* 103682438: olfactory receptor 2B11-like [K04257]
* 103682630: LOW QUALITY PROTEIN: olfactory receptor 11H6-like [K04257]
* 103682632: olfactory receptor 11G2-like [K04257]
* 121099727: olfactory receptor 481 [K04257]
* 121099729: olfactory receptor-like protein OLF3 [K04257]
* 121100496: olfactory receptor 5K1-like [K04257]
* 121100636: olfactory receptor 6C4-like [K04257]
* 121100667: olfactory receptor 5V1-like [K04257]
* 121100772: olfactory receptor 1361-like [K04257]
* 121100773: olfactory receptor 1361-like [K04257]
* 121100809: olfactory receptor 14C36-like [K04257]
* 121100814: LOW QUALITY PROTEIN: olfactory receptor 6M1-like [K04257]
* 121100816: olfactory receptor 14A16-like [K04257]
* 121100817: olfactory receptor 14A16-like [K04257]
* 121100819: LOW QUALITY PROTEIN: olfactory receptor 1020-like [K04257]
* 121100820: LOW QUALITY PROTEIN: olfactory receptor 8U9-like [K04257]
* 121100822: olfactory receptor 2T11-like [K04257]
* 121101160: olfactory receptor 6C70-like [K04257]
* 121101253: olfactory receptor 6B1-like [K04257]
* 121101319: LOW QUALITY PROTEIN: olfactory receptor 6C74-like [K04257]
* 121101621: olfactory receptor 4L1-like [K04257]
* 121101630: olfactory receptor 11H6-like [K04257]
* 121101834: LOW QUALITY PROTEIN: olfactory receptor 4F21-like [K04257]
* 121102085: olfactory receptor 6C3 [K04257]
* 121102400: olfactory receptor-like protein OLF4 [K04257]
* 121102425: olfactory receptor 10T2-like [K04257]
* 121102826: LOW QUALITY PROTEIN: olfactory receptor 2V2-like [K04257]
* 121102840: olfactory receptor 51S1-like [K04257]
* 121102844: olfactory receptor 1030-like [K04257]
* 121103021: olfactory receptor 13D1-like [K04257]
* 121103095: LOW QUALITY PROTEIN: olfactory receptor 1N1 [K04257]
* 121103458: olfactory receptor 5-like [K04257]
* 121103459: olfactory receptor 5-like [K04257]
* 121103684: olfactory receptor 10K2-like [K04257]
* 121104343: LOW QUALITY PROTEIN: olfactory receptor 4L1-like [K04257]
* 121104703: olfactory receptor 4C11-like [K04257]
* 121104705: olfactory receptor 5L1-like [K04257]
* 121104707: olfactory receptor 5B17-like [K04257]
* 121104709: olfactory receptor 5AN1-like [K04257]
* 121104732: olfactory receptor 5AN1-like [K04257]
* 121104774: olfactory receptor 1D2-like [K04257]
* 121104937: olfactory receptor 1L4-like [K04257]
* 121105162: olfactory receptor 2S2-like [K04257]
* 121105360: olfactory receptor 8S1-like [K04257]
* 121105795: LOW QUALITY PROTEIN: olfactory receptor 9A4-like [K04257]
* 121105796: olfactory receptor 9A4 [K04257]
* 121105797: LOW QUALITY PROTEIN: olfactory receptor 9A4-like [K04257]
* 121105798: putative olfactory receptor 9A1 [K04257]
* 121105877: olfactory receptor 1L3-like [K04257]
* 121106035: olfactory receptor 10C1-like [K04257]
* 121106059: olfactory receptor 2W1-like [K04257]
* PRKACB (103662972): cAMP-dependent protein kinase catalytic subunit beta isoform X1 [K04345; EC 2.7.11.11]
* PRKACA (103682183): cAMP-dependent protein kinase catalytic subunit alpha [K04345; EC 2.7.11.11]
* ARRB2 (103660451): beta-arrestin-2 isoform X1 [K04439]
* ARRB1 (103678059): beta-arrestin-1 isoform X2 [K04439]
* CAMK2D (103661761): calcium/calmodulin-dependent protein kinase type II subunit delta isoform X3 [K04515; EC 2.7.11.17]
* CAMK2A (103664598): calcium/calmodulin-dependent protein kinase type II subunit alpha [K04515; EC 2.7.11.17]
* CAMK2G (103668027): calcium/calmodulin-dependent protein kinase type II subunit gamma isoform X1 [K04515; EC 2.7.11.17]
* CAMK2B (103674683): calcium/calmodulin-dependent protein kinase type II subunit beta isoform X1 [K04515; EC 2.7.11.17]
* GNB1 (103682042): guanine nucleotide-binding protein G(I)/G(S)/G(T) subunit beta-1 [K04536]
* GNG7 (103681653): guanine nucleotide-binding protein G(I)/G(S)/G(O) subunit gamma-7 [K04543]
* GNG13 (103668461): guanine nucleotide-binding protein G(I)/G(S)/G(O) subunit gamma-13 [K04547]
* GNAL (103673377): guanine nucleotide-binding protein G(olf) subunit alpha [K04633]
* CNGA2 (103662567): cyclic nucleotide-gated olfactory channel [K04949]
* CNGA3 (103671185): cyclic nucleotide-gated cation channel alpha-3 isoform X1 [K04950]
* CNGA4 (103681440): cyclic nucleotide-gated cation channel alpha-4 [K04951]
* CNGB1 (103673885): LOW QUALITY PROTEIN: cyclic nucleotide-gated cation channel beta-1 [K04952]
* SLC8A2 (103657216): sodium/calcium exchanger 2 isoform X1 [K05849]
* SLC8A1 (103671551): sodium/calcium exchanger 1 [K05849]
* SLC8A3 (103674250): LOW QUALITY PROTEIN: sodium/calcium exchanger 3 [K05849]
* PRKG1 (103661993): cGMP-dependent protein kinase 1 isoform X1 [K07376; EC 2.7.11.12]
* ADCY3 (103671685): adenylate cyclase type 3 [K08043; EC 4.6.1.1]
* GUCY2D (103660485): retinal guanylyl cyclase 1 [K12321; EC 4.6.1.2]
* 103678130: guanylate cyclase D-like [K12321; EC 4.6.1.2]
* SLC24A4 (103673800): sodium/potassium/calcium exchanger 4 [K13752]
* PDE1C (103658951): calcium/calmodulin-dependent 3',5'-cyclic nucleotide phosphodiesterase 1C isoform X1 [K13755; EC 3.1.4.17]
* PDE1A (103659643): calcium/calmodulin-dependent 3',5'-cyclic nucleotide phosphodiesterase 1A isoform X1 [K13755; EC 3.1.4.17]
* PDE1B (103675567): calcium/calmodulin-dependent 3',5'-cyclic nucleotide phosphodiesterase 1B isoform X1 [K13755; EC 3.1.4.17]
* RGS2 (103658178): regulator of G-protein signaling 2 [K18154]
* PDE2A (103678109): cGMP-dependent 3',5'-cyclic phosphodiesterase isoform X1 [K18283; EC 3.1.4.17]
* PRKG2 (103665352): cGMP-dependent protein kinase 2 isoform X1 [K19477; EC 2.7.11.12]
* ANO2 (103656209): anoctamin-2 [K19497]
* NCALD (103661515): neurocalcin delta [K19695]
